Peroxisome - Tistrella mobilis
KEGG pathway tmo04146
Organism: Tistrella mobilis (Prokaryotes > Bacteria > Alphaproteobacteria > Tistrella)
The steps and any description are KEGG's general ones. This genome's genes are matched to them by orthology.
Class: Cellular Processes > Transport and catabolism

Peroxisomes are essential organelles that play a key role in redox signalling and lipid homeostasis. They contribute to many crucial metabolic processes such as fatty acid oxidation, biosynthesis of ether lipids and free radical detoxification. The biogenesis of peroxisomes starts with the early peroxins PEX3, PEX16 and PEX19 and proceeds via several steps. The import of membrane proteins into peroxisomes needs PEX19 for recognition, targeting and insertion via docking at PEX3. Matrix proteins in the cytosol are recognized by peroxisomal targeting signals (PTS) and transported to the docking complex at the peroxisomal membrane. Peroxisomes' deficiencies lead to severe and often fatal inherited peroxisomal disorders (PD). PDs are usually classified in two groups. The first group is disorders of peroxisome biogenesis which include Zellweger syndrome, and the second group is single peroxisomal enzyme deficiencies.

Genes:
- TMO_0694: alpha-methylacyl-CoA racemase [K01796; EC 5.1.99.4]
- TMO_a0051: L-carnitine dehydratase/bile acid-inducible protein F [K01796; EC 5.1.99.4]
- TMO_a0519: L-carnitine dehydratase/bile acid-inducible protein F [K01796; EC 5.1.99.4]
- TMO_0226: Acyl-CoA synthetase/AMP-acid ligase II [K01897; EC 6.2.1.3]
- lcfA (TMO_0689): 4-coumarate-CoA ligase [K01897; EC 6.2.1.3]
- lcfA (TMO_1434): AMP-dependent synthetase and ligase [K01897; EC 6.2.1.3]
- TMO_2034: AMP-dependent synthetase and ligase [K01897; EC 6.2.1.3]
- TMO_3063: Long-chain acyl-CoA synthetases (AMP-forming) [K01897; EC 6.2.1.3]
- TMO_a0167: AMP-dependent synthetase and ligase [K01897; EC 6.2.1.3]
- fadD (TMO_a0234): AMP-binding enzyme [K01897; EC 6.2.1.3]
- TMO_b0109: AMP-dependent synthetase and ligase [K01897; EC 6.2.1.3]
- TMO_b0366: AMP-dependent synthetase and ligase [K01897; EC 6.2.1.3]
- TMO_c0484: acyl-CoA synthetase [K01897; EC 6.2.1.3]
- TMO_c0766: AMP-dependent synthetase and ligase [K01897; EC 6.2.1.3]
- lcfA (TMO_c0786): long-chain-fatty-acid--CoA ligase [K01897; EC 6.2.1.3]
- nudC (TMO_2685): MutT/NUDIX family protein [K03426; EC 3.6.1.22]
- TMO_1987: malonyl-CoA decarboxylase [K01578; EC 4.1.1.9]
- TMO_1136: isocitrate dehydrogenase [K00031; EC 1.1.1.42]
- TMO_c0507: isocitrate dehydrogenase [K00031; EC 1.1.1.42]
- TMO_3202: pyruvate carboxyltransferase [K01640; EC 4.1.3.4]
- yngG (TMO_a0285): Hydroxymethylglutaryl-CoA lyase [K01640; EC 4.1.3.4]
- katA (TMO_0255): catalase [K03781; EC 1.11.1.6]
- katE (TMO_a0600): catalase [K03781; EC 1.11.1.6]
- TMO_b0158: superoxide dismutase protein [K04565; EC 1.15.1.1]
- sodB (TMO_1550): superoxide dismutase [K04564; EC 1.15.1.1]
- sodB (TMO_c0533): superoxide dismutase [K04564; EC 1.15.1.1]
